Glycine biosynthesis in Mangrovimonas yunxiaonensis

Class: Amino-acid biosynthesis. Proteins placed by automatic annotation (unreviewed entries).

Sub-pathway: glycine from L-serine
Step 1 of 1: glycine hydroxymethyltransferase (EC 2.1.2.1). Genes: glyA (IA57_00285, A0A084TN28)
  (6R)-5,10-methylene-5,6,7,8-tetrahydrofolate + glycine + H2O = (6S)-5,6,7,8-tetrahydrofolate + L-serine [RHEA:15481]
